Transport, Outer Membrane Porin in Propionispora vibrioides DSM 13305
Subsystem of EMBL GEMs Propionispora vibrioides DSM 13305, a genome-scale metabolic model of Propionispora vibrioides DSM 13305. It holds 80 reactions and 1 gene.
The model file names no subsystems; reactions are grouped by the subsystem or pathway that their identifiers have in BiGG, VMH, KEGG or MetaCyc, so a group may be only a fragment of its pathway.

reaction | equation | compartment | EC | gene rule | PMID
3 hydroxyphenylacetic acid transport via diffusion extracellular to periplasm | 3 Hydroxyphenylacetic acid [extracellular space] ⇌ 3 Hydroxyphenylacetic acid [periplasm] | several | - | - | -
LalaDgluMdap (tripeptide) transport via diffusion (extracellular to periplasm) | L-alanine-D-glutamate-meso-2,6-diaminoheptanedioate [extracellular space] ⇌ L-alanine-D-glutamate-meso-2,6-diaminoheptanedioate [periplasm] | several | - | - | -
4-hydroxy-benzyl alcohol transport via diffusion (extracellular to periplasm) | 4-Hydroxy-benzyl alcohol [extracellular space] ⇌ 4-Hydroxy-benzyl alcohol [periplasm] | several | - | WP_091745271.1 | -
N-Acetyl-D-glucosamine transport via diffusion (extracellular to periplasm) | N-Acetyl-D-glucosamine [extracellular space] ⇌ N-Acetyl-D-glucosamine [periplasm] | several | - | - | -
Acetate transport via diffusion (extracellular to periplasm) | Acetate [extracellular space] ⇌ Acetate [periplasm] | several | - | WP_091745271.1 | -
Adenine transport via diffusion (extracellular to periplasm) | Adenine [extracellular space] ⇌ Adenine [periplasm] | several | - | - | -
D-alanyl-D-alanine (DalaDala) transport via diffusion (extracellular to periplasm) | D-Alanyl-D-alanine [extracellular space] ⇌ D-Alanyl-D-alanine [periplasm] | several | - | - | -
GlcNAc-anhMurNAc transport via diffusion (extracellular to periplasm) | N-Acetyl-D-glucosamine(anhydrous)N-Acetylmuramic acid [extracellular space] ⇌ N-Acetyl-D-glucosamine(anhydrous)N-Acetylmuramic acid [periplasm] | several | - | - | -
Arbutin transport via diffusion (extracellular to periplasm) | Arbutin [extracellular space] → Arbutin [periplasm] | several | - | - | -
L-asparagine transport via diffusion (extracellular to periplasm) | L-Asparagine [extracellular space] ⇌ L-Asparagine [periplasm] | several | - | - | -
Arsenite transport via diffusion (extracellular to periplasm) | Arsenite [extracellular space] ⇌ Arsenite [periplasm] | several | - | - | -
Butanesulfonate transport via diffusion (extracellular to periplasm) | Butanesulfonate [extracellular space] ⇌ Butanesulfonate [periplasm] | several | - | WP_091745271.1 | -
Butyrate transport via diffusion (extracellular to periplasm) | Butyrate (n-C4:0) [extracellular space] ⇌ Butyrate (n-C4:0) [periplasm] | several | - | WP_091745271.1 | -
Calcium (Ca+2) transport via diffusion (extracellular to periplasm) | Calcium [extracellular space] ⇌ Calcium [periplasm] | several | 3.6.3.8 | WP_091745271.1 | -
Cadmium (Cd+2) transport via diffusion (extracellular to periplasm) | Cadmium [extracellular space] ⇌ Cadmium [periplasm] | several | - | WP_091745271.1 | -
Choline transport via diffusion (extracellular to periplasm) | Choline [extracellular space] ⇌ Choline [periplasm] | several | - | - | -
Chloride (Cl-1) transport via diffusion (extracellular to periplasm) | Chloride [extracellular space] ⇌ Chloride [periplasm] | several | - | WP_091745271.1 | -
CO2 transport via diffusion (extracellular to periplasm) | CO2 [extracellular space] ⇌ CO2 [periplasm] | several | - | WP_091745271.1 | -
Cobalt (Co+2) transport via diffusion (extracellular to periplasm) | Co2+ [extracellular space] ⇌ Co2+ [periplasm] | several | - | WP_091745271.1 | -
L-carnitine transport via diffusion (extracellular to periplasm) | L-Carnitine [extracellular space] ⇌ L-Carnitine [periplasm] | several | - | - | -
Copper (Cu+2) transport via diffusion (extracellular to periplasm) | Cu2+ [extracellular space] ⇌ Cu2+ [periplasm] | several | - | WP_091745271.1 | -
Ethanesulfonate transport via diffusion (extracellular to periplasm) | Ethanesulfonate [extracellular space] ⇌ Ethanesulfonate [periplasm] | several | - | WP_091745271.1 | -
Ethanol transport via diffusion (extracellular to periplasm) | Ethanol [extracellular space] ⇌ Ethanol [periplasm] | several | - | WP_091745271.1 | -
Iron (II) transport via diffusion (extracellular to periplasm) | Fe2+ [extracellular space] ⇌ Fe2+ [periplasm] | several | - | WP_091745271.1 | -
Iron (III) transport via diffusion (extracellular to periplasm) | Fe3+ [extracellular space] ⇌ Fe3+ [periplasm] | several | - | WP_091745271.1 | -
Formate transport via diffusion (extracellular to periplasm) | Formate [extracellular space] ⇌ Formate [periplasm] | several | - | WP_091745271.1 | -
D-fructose transport via diffusion (extracellular to periplasm) | D-Fructose [extracellular space] ⇌ D-Fructose [periplasm] | several | - | - | -
Fumarate transport via diffusion (extracellular to periplasm) | Fumarate [extracellular space] ⇌ Fumarate [periplasm] | several | - | - | -
Glycero-3-phosphoethanolamine transport via diffusion (extracellular to periplasm) | Sn-Glycero-3-phosphoethanolamine [extracellular space] ⇌ Sn-Glycero-3-phosphoethanolamine [periplasm] | several | - | - | -
Beta D-galactose transport via diffusion (extracellular to periplasm) | Beta D-Galactose [extracellular space] ⇌ Beta D-Galactose [periplasm] | several | - | - | -
D-galactonate transport via diffusion (extracellular to periplasm) | D-Galactonate [extracellular space] ⇌ D-Galactonate [periplasm] | several | - | - | -
D-glucarate transport via diffusion (extracellular to periplasm) | D-Glucarate [extracellular space] ⇌ D-Glucarate [periplasm] | several | - | - | -
D-glucuronat transport via diffusion (extracellular to periplasm) | D-Glucuronate [extracellular space] ⇌ D-Glucuronate [periplasm] | several | - | WP_091745271.1 | -
L-glutamine transport via diffusion (extracellular to periplasm) | L-Glutamine [extracellular space] ⇌ L-Glutamine [periplasm] | several | - | - | -
Glycerol transport via diffusion (extracellular to periplasm) | Glycerol [extracellular space] ⇌ Glycerol [periplasm] | several | - | WP_091745271.1 | -
H2O transport via diffusion (extracellular to periplasm) | H2O [extracellular space] ⇌ H2O [periplasm] | several | - | WP_091745271.1 (can also be spontaneous) | -
H2s transport via diffusion (extracellular to periplasm) | Hydrogen sulfide [extracellular space] ⇌ Hydrogen sulfide [periplasm] | several | - | - | -
Hydrogen transport via diffusion (extracellular to periplasm) | H2 [extracellular space] ⇌ H2 [periplasm] | several | - | WP_091745271.1 | -
Mercury (Hg+2) transport via diffusion (extracellular to periplasm) | Hg2+ [extracellular space] ⇌ Hg2+ [periplasm] | several | - | - | -
Proton transport via diffusion (extracellular to periplasm) | H+ [extracellular space] ⇌ H+ [periplasm] | several | - | WP_091745271.1 | -
Hypoxanthine transport via diffusion (extracellular to periplasm) | Hypoxanthine [extracellular space] ⇌ Hypoxanthine [periplasm] | several | - | WP_091745271.1 | -
L-isoleucine transport via diffusion (extracellular to periplasm) | L-Isoleucine [extracellular space] ⇌ L-Isoleucine [periplasm] | several | - | WP_091745271.1 | -
Inositol transport via diffusion (extracellular to periplasm) | Myo-Inositol [extracellular space] ⇌ Myo-Inositol [periplasm] | several | - | - | -
Isethionate transport via diffusion (extracellular to periplasm) | Isethionic acid [extracellular space] ⇌ Isethionic acid [periplasm] | several | - | WP_091745271.1 | -
Potassium transport via diffusion (extracellular to periplasm) | Potassium [extracellular space] ⇌ Potassium [periplasm] | several | - | WP_091745271.1 | -
L-leucine transport via diffusion (extracellular to periplasm) | L-Leucine [extracellular space] ⇌ L-Leucine [periplasm] | several | - | WP_091745271.1 | -
L-lysine transport via diffusion (extracellular to periplasm) | L-Lysine [extracellular space] ⇌ L-Lysine [periplasm] | several | - | WP_091745271.1 | -
L-Lyxose transport via diffusion (extracellular to periplasm) | L-Lyxose [extracellular space] ⇌ L-Lyxose [periplasm] | several | - | - | -
D-Malate transport via diffusion (extracellular to periplasm) | D-Malate [extracellular space] ⇌ D-Malate [periplasm] | several | - | - | -
Malate transport via diffusion (extracellular to periplasm) | L-Malate [extracellular space] ⇌ L-Malate [periplasm] | several | - | - | -
Melibiose transport via diffusion (extracellular to periplasm) | Melibiose [extracellular space] ⇌ Melibiose [periplasm] | several | - | - | -
Methanol transport via diffusion (extracellular to periplasm) | Methanol [extracellular space] ⇌ Methanol [periplasm] | several | - | WP_091745271.1 | -
Magnesium (Mg+2) transport via diffusion (extracellular to periplasm) | Magnesium [extracellular space] ⇌ Magnesium [periplasm] | several | - | WP_091745271.1 | -
Manganese (Mn+2) transport via diffusion (extracellular to periplasm) | Mn2+ [extracellular space] ⇌ Mn2+ [periplasm] | several | - | WP_091745271.1 | -
Methanesulfonate transport via diffusion (extracellular to periplasm) | Methanesulfonate [extracellular space] ⇌ Methanesulfonate [periplasm] | several | - | WP_091745271.1 | -
Sodium transport via diffusion (extracellular to periplasm) | Sodium [extracellular space] ⇌ Sodium [periplasm] | several | - | WP_091745271.1 | -
Ammonia transport via diffusion (extracellular to periplasm) | Ammonium [extracellular space] ⇌ Ammonium [periplasm] | several | - | WP_091745271.1 (can also be spontaneous) | -
Nickel transport via diffusion (extracellular to periplasm) | Nickel [extracellular space] ⇌ Nickel [periplasm] | several | - | WP_091745271.1 | -
Nitrite transport via diffusion (extracellular to periplasm) | Nitrite [extracellular space] ⇌ Nitrite [periplasm] | several | - | WP_091745271.1 | -
Nitrate transport via diffusion (extracellular to periplasm) | Nitrate [extracellular space] ⇌ Nitrate [periplasm] | several | - | WP_091745271.1 | -
Nitric oxide transport via diffusion (extracellular to periplasm) | Nitric oxide [extracellular space] ⇌ Nitric oxide [periplasm] | several | - | - | -
Oxaloacetate transport via diffusion extracellular to periplasm | Oxaloacetate [extracellular space] ⇌ Oxaloacetate [periplasm] | several | 5.3.2.2 | - | -
Orotate transport via diffusion (extracellular to periplasm) | Orotate [extracellular space] ⇌ Orotate [periplasm] | several | - | - | -
L-phenylalanine transport via diffusion (extracellular to periplasm) | L-Phenylalanine [extracellular space] ⇌ L-Phenylalanine [periplasm] | several | - | - | -
Phosphate transport via diffusion (extracellular to periplasm) | Phosphate [extracellular space] ⇌ Phosphate [periplasm] | several | - | WP_091745271.1 | -
Propionate transport via diffusion | Propionate (n-C3:0) [extracellular space] ⇌ Propionate (n-C3:0) [periplasm] | several | - | WP_091745271.1 | -
Pyruvate transport via diffusion (extracellular to periplasm) | Pyruvate [extracellular space] ⇌ Pyruvate [periplasm] | several | - | WP_091745271.1 | -
Ribose transport via diffusion (extracellular to periplasm) | D-Ribose [extracellular space] ⇌ D-Ribose [periplasm] | several | - | - | -
Salicin transport transport via diffusion extracellular to periplasm | Salicin [extracellular space] ⇌ Salicin [periplasm] | several | - | - | -
Shikimate transport via diffusion (extracellular to periplasm) | Shikimate [extracellular space] ⇌ Shikimate [periplasm] | several | - | - | -
Sulfite transport via diffusion (extracellular to periplasm) | Sulfite [extracellular space] ⇌ Sulfite [periplasm] | several | - | WP_091745271.1 | -
Sulfate transport via diffusion (extracellular to periplasm) | Sulfate [extracellular space] ⇌ Sulfate [periplasm] | several | - | WP_091745271.1 | -
Sulfoaceate transport via diffusion (extracellular to periplasm) | Sulfoacetate [extracellular space] ⇌ Sulfoacetate [periplasm] | several | - | WP_091745271.1 | -
Taurine transport via diffusion (extracellular to periplasm) | Taurine [extracellular space] ⇌ Taurine [periplasm] | several | - | WP_091745271.1 | -
Trehalose transport via diffusion (extracellular to periplasm) | Trehalose [extracellular space] ⇌ Trehalose [periplasm] | several | - | - | -
L-tryptophan transport via diffusion (extracellular to periplasm) | L-Tryptophan [extracellular space] ⇌ L-Tryptophan [periplasm] | several | - | - | -
Thiosulfate transport via diffusion (extracellular to periplasm) | Thiosulfate [extracellular space] ⇌ Thiosulfate [periplasm] | several | - | WP_091745271.1 | -
Uracil transport via diffusion (extracellular to periplasm) | Uracil [extracellular space] ⇌ Uracil [periplasm] | several | - | - | -
L-valine transport via diffusion (extracellular to periplasm) | L-Valine [extracellular space] ⇌ L-Valine [periplasm] | several | - | WP_091745271.1 | -
Zinc (Zn+2) transport via diffusion (extracellular to periplasm) | Zinc [extracellular space] ⇌ Zinc [periplasm] | several | - | WP_091745271.1 | -